One subsystem of AGORA2 Candidatus Dorea massiliensis AP6, a genome-scale metabolic model of Candidatus Dorea massiliensis AP6, version 2.01: 4 reactions and 9 genes.

reaction | equation | compartment | EC | gene rule | PMID
Alanine Racemase | L-alanine <-> D-alanine | cytosol | 5.1.1.1 | BN347_RS14105 or BN347_RS07305 | -
D-alanine--D-alanine ligase (EC 6.3.2.4) | 2 D-alanine + ATP -> ADP + D-Alanyl-D-alanine + proton + hydrogenphosphate | cytosol | 6.3.2.4 | - | -
L-Asparagine Amidohydrolase / Cyanoamino Acid Metabolism / Nitrogen Metabolism Ec:3.5.1.1 Ec:3.5.1.38 | L-asparagine + Water -> L-aspartate + Ammonium | cytosol | 3.5.1.38 | BN347_RS09130 | -
Aspartate Transaminase | 2-Oxoglutarate + L-aspartate <-> L-glutamate + Oxaloacetate | cytosol | 2.6.1.1 | BN347_RS07435 or BN347_RS04125 or BN347_RS05065 or BN347_RS03550 or BN347_RS14425 or BN347_RS17060 | -

Subsystem: Alanine and aspartate metabolism